MapMan bin: External stimuli response > pathogen > pattern-triggered immunity (PTI) network > bacterial elicitor response > FLS2-BAK1 flagellin receptor complex > co-receptor kinase component (BAK1)
Species: Lonicera japonica
Database: MapMan bin assignment (PLAZA 5.0)
Identifier: 26.9.1.1.1.2
Parent bin: External stimuli response > pathogen > pattern-triggered immunity (PTI) network > bacterial elicitor response > FLS2-BAK1 flagellin receptor complex

Genes assigned to this bin (3):
- Lj4C710T6
- Lj5C242G15
- Lj9C318G10
